Organism: Rosenbergiella nectarea. Proteins placed by automatic annotation (unreviewed entries).

Sub-pathway: L-histidine from 5-phospho-alpha-D-ribose 1-diphosphate
Step 1 of 9: ATP phosphoribosyltransferase (EC 2.4.2.17). Genes: hisG (SAMN05216522_11327, A0A1H9M0J5)
  1-(5-phospho-beta-D-ribosyl)-ATP + diphosphate = 5-phospho-alpha-D-ribose 1-diphosphate + ATP [RHEA:18473]
Step 3 of 9: phosphoribosyl-AMP cyclohydrolase (EC 3.5.4.19); phosphoribosyl-ATP diphosphatase (EC 3.6.1.31). Genes: hisI (SAMN05216522_11334, A0A1H9M1L5)
  1-(5-phospho-beta-D-ribosyl)-5'-AMP + H2O = 1-(5-phospho-beta-D-ribosyl)-5-[(5-phospho-beta-D-ribosylamino)methylideneamino]imidazole-4-carboxamide [RHEA:20049]
  1-(5-phospho-beta-D-ribosyl)-ATP + H2O = 1-(5-phospho-beta-D-ribosyl)-5'-AMP + diphosphate + H(+) [RHEA:22828]
Step 4 of 9: 1-(5-phosphoribosyl)-5-[(5-phosphoribosylamino)methylideneamino]imidazole-4-carboxamide isomerase (EC 5.3.1.16). Genes: hisA (SAMN05216522_11332, A0A1H9M0V7)
  1-(5-phospho-beta-D-ribosyl)-5-[(5-phospho-beta-D-ribosylamino)methylideneamino]imidazole-4-carboxamide = 5-[(5-phospho-1-deoxy-D-ribulos-1-ylimino)methylamino]-1-(5-phospho-beta-D-ribosyl)imidazole-4-carboxamide [RHEA:15469]
Step 5 of 9: imidazole glycerol-phosphate synthase (EC 4.3.2.10). Genes: hisF (SAMN05216522_11333, A0A1H9M0X8)
  5-[(5-phospho-1-deoxy-D-ribulos-1-ylimino)methylamino]-1-(5-phospho-beta-D-ribosyl)imidazole-4-carboxamide + L-glutamine = D-erythro-1-(imidazol-4-yl)glycerol 3-phosphate + 5-amino-1-(5-phospho-beta-D-ribosyl)imidazole-4-carboxamide + L-glutamate + H(+) [RHEA:24793]
Step 5 of 9: imidazole glycerol-phosphate synthase (EC 4.3.2.10); glutaminase (EC 3.5.1.2). Genes: hisH (SAMN05216522_11331, A0A1H9M159)
  5-[(5-phospho-1-deoxy-D-ribulos-1-ylimino)methylamino]-1-(5-phospho-beta-D-ribosyl)imidazole-4-carboxamide + L-glutamine = D-erythro-1-(imidazol-4-yl)glycerol 3-phosphate + 5-amino-1-(5-phospho-beta-D-ribosyl)imidazole-4-carboxamide + L-glutamate + H(+) [RHEA:24793]
  L-glutamine + H2O = L-glutamate + NH4(+) [RHEA:15889]
Step 6 of 9: imidazoleglycerol-phosphate dehydratase (EC 4.2.1.19); histidinol-phosphatase (EC 3.1.3.15). Genes: hisB (SAMN05216522_11330, A0A1H9M2F4)
  D-erythro-1-(imidazol-4-yl)glycerol 3-phosphate = 3-(imidazol-4-yl)-2-oxopropyl phosphate + H2O [RHEA:11040]
  L-histidinol phosphate + H2O = L-histidinol + phosphate [RHEA:14465]
Step 7 of 9: histidinol-phosphate transaminase (EC 2.6.1.9). Genes: hisC (SAMN05216522_11329, A0A1H9M186)
  L-histidinol phosphate + 2-oxoglutarate = 3-(imidazol-4-yl)-2-oxopropyl phosphate + L-glutamate [RHEA:23744]
Step 9 of 9: histidinol dehydrogenase (EC 1.1.1.23). Genes: hisD (SAMN05216522_11328, A0A1H9M0Q7)
  L-histidinol + 2 NAD(+) + H2O = L-histidine + 2 NADH + 3 H(+) [RHEA:20641]

Pathway: L-histidine biosynthesis (amino-acid biosynthesis) in Rosenbergiella nectarea.
